Organism: Nomascus leucogenys. Proteins placed by automatic annotation (unreviewed entries).

Other members. Genes: UBA3 (G1QNY0), NAE1 (G1QVF2)

Pathway: protein neddylation (protein modification) in Nomascus leucogenys.
